Pathway: Benzoate degradation - Qipengyuania flava
KEGG pathway efv00362
Organism: Qipengyuania flava (Prokaryotes > Bacteria > Alphaproteobacteria > Qipengyuania)
Genes are placed on KEGG's reference pathway by orthology. The organism may not use every step.
Class: Metabolism > Xenobiotics biodegradation and metabolism

Reactions
* Cyclohexane-1-carboxylate => trans-4-Hydroxycyclohexanecarboxylate. Cyclohexane-1-carboxylate + 2 Reduced ferredoxin + Oxygen + 2 H+ <=> trans-4-Hydroxycyclohexanecarboxylate + 2 Oxidized ferredoxin + H2O (R13327, EC 1.14.15.40). Catalysed by 3-phenylpropionate/trans-cinnamate dioxygenase ferredoxin reductase component: CHH26_00525; ferredoxin, 2Fe-2S: CHH26_12300, CHH26_15265, CHH26_02735.
* 2-Hydroxy-2,4-pentadienoate => 4-Hydroxy-2-oxopentanoate. 2-Hydroxy-2,4-pentadienoate + H2O <=> 4-Hydroxy-2-oxopentanoate (R02601, EC 4.2.1.80). Catalysed by 2-keto-4-pentenoate hydratase: CHH26_04225.
* 2-Maleylacetate => 3-Oxoadipate. 3-Oxoadipate + NAD+ <=> 2-Maleylacetate + NADH + H+ (R02988, EC 1.3.1.32). Catalysed by maleylacetate reductase: CHH26_10010.
* 2-Maleylacetate => 3-Oxoadipate. 3-Oxoadipate + NADP+ <=> 2-Maleylacetate + NADPH + H+ (R02989, EC 1.3.1.32). Catalysed by maleylacetate reductase: CHH26_10010.
* Glutaryl-CoA => Crotonoyl-CoA. Glutaryl-CoA + Electron-transferring flavoprotein <=> Crotonoyl-CoA + Reduced electron-transferring flavoprotein + CO2 (R02488, EC 1.3.8.6). Catalysed by glutaryl-CoA dehydrogenase: CHH26_05190.
* Crotonoyl-CoA => (S)-3-Hydroxybutanoyl-CoA. (S)-3-Hydroxybutanoyl-CoA <=> Crotonoyl-CoA + H2O (R03026, EC 4.2.1.17). Catalysed by enoyl-CoA hydratase: CHH26_13630.
* (S)-3-Hydroxybutanoyl-CoA => Acetoacetyl-CoA. (S)-3-Hydroxybutanoyl-CoA + NADP+ <=> Acetoacetyl-CoA + NADPH + H+ (R01976, EC 1.1.1.157). Catalysed by 3-hydroxybutyryl-CoA dehydrogenase: CHH26_02235.
* Acetoacetyl-CoA => Acetyl-CoA. 2 Acetyl-CoA <=> CoA + Acetoacetyl-CoA (R00238, EC 2.3.1.9). Catalysed by acetyl-CoA C-acetyltransferase: CHH26_12535, CHH26_00240, CHH26_00295, CHH26_09875, CHH26_04915, CHH26_04945, CHH26_05160, CHH26_07790.
